A KEGG organism pathway
Organism: Candidatus Methylacidiphilum fumarolicum (Prokaryotes > Bacteria > Verrucomicrobiota > Methylacidiphilum)
Derived from the reference map by orthology, which does not show that the pathway is active here.

## Reactions
* UDP-N-acetyl-alpha-D-glucosamine => UDP-N-acetyl-3-(1-carboxyvinyl)-D-glucosamine. Phosphoenolpyruvate + UDP-N-acetyl-alpha-D-glucosamine <=> UDP-N-acetyl-3-(1-carboxyvinyl)-D-glucosamine + Orthophosphate (R00660, EC 2.5.1.7). Catalysed by UDP-N-acetylglucosamine 1-carboxyvinyltransferase: murA (MFUM_0688).
* UDP-N-acetylmuramate => UDP-N-acetylmuramoyl-L-alanine. ATP + UDP-N-acetylmuramate + L-Alanine <=> ADP + Orthophosphate + UDP-N-acetylmuramoyl-L-alanine (R03193, EC 6.3.2.8). Catalysed by UDP-N-acetylmuramate--alanine ligase: murB (MFUM_1691).
* UDP-N-acetylmuramoyl-L-alanine => UDP-N-acetylmuramoyl-L-alanyl-D-glutamate. ATP + UDP-N-acetylmuramoyl-L-alanine + D-Glutamate <=> ADP + Orthophosphate + UDP-N-acetylmuramoyl-L-alanyl-D-glutamate (R02783, EC 6.3.2.9). Catalysed by UDP-N-acetylmuramoylalanine--D-glutamate ligase: murD (MFUM_2364).
* UDP-N-acetylmuramoyl-L-alanyl-gamma-D-glutamyl-L-lysine + D-Alanyl-D-alanine => UDPMurNAc(oyl-L-Ala-D-gamma-Glu-L-Lys-D-Ala-D-Ala). ATP + UDP-N-acetylmuramoyl-L-alanyl-gamma-D-glutamyl-L-lysine + D-Alanyl-D-alanine <=> ADP + Orthophosphate + UDPMurNAc(oyl-L-Ala-D-gamma-Glu-L-Lys-D-Ala-D-Ala) (R04573, EC 6.3.2.10). Catalysed by UDP-N-acetylmuramoyl-tripeptide--D-alanyl-D-alanine ligase: murF (MFUM_1696).
* UDPMurNAc(oyl-L-Ala-D-gamma-Glu-L-Lys-D-Ala-D-Ala) + di-trans,poly-cis-Undecaprenyl phosphate => MurAc(oyl-L-Ala-D-gamma-Glu-L-Lys-D-Ala-D-Ala)-diphospho-undecaprenol. UDPMurNAc(oyl-L-Ala-D-gamma-Glu-L-Lys-D-Ala-D-Ala) + di-trans,poly-cis-Undecaprenyl phosphate <=> UMP + MurAc(oyl-L-Ala-D-gamma-Glu-L-Lys-D-Ala-D-Ala)-diphospho-undecaprenol (R05629, EC 2.7.8.13). Catalysed by phospho-N-acetylmuramoyl-pentapeptide-transferase: mraY (MFUM_1695).
* MurAc(oyl-L-Ala-D-gamma-Glu-L-Lys-D-Ala-D-Ala)-diphospho-undecaprenol => Undecaprenyl-diphospho-N-acetylmuramoyl-(N-acetylglucosamine)-L-alanyl-gamma-D-glutamyl-L-lysyl-D-alanyl-D-alanine. MurAc(oyl-L-Ala-D-gamma-Glu-L-Lys-D-Ala-D-Ala)-diphospho-undecaprenol + UDP-N-acetyl-alpha-D-glucosamine <=> Undecaprenyl-diphospho-N-acetylmuramoyl-(N-acetylglucosamine)-L-alanyl-gamma-D-glutamyl-L-lysyl-D-alanyl-D-alanine + UDP (R05662, EC 2.4.1.227). Catalysed by UDP-N-acetylglucosamine--N-acetylmuramyl-(pentapeptide) pyrophosphoryl-undecaprenol N-acetylglucosamine transferase: murG (MFUM_1692).
* UDP-N-acetylmuramoyl-L-alanyl-D-glutamate => UDP-N-acetylmuramoyl-L-alanyl-gamma-D-glutamyl-meso-2,6-diaminopimelate. ATP + UDP-N-acetylmuramoyl-L-alanyl-D-glutamate + meso-2,6-Diaminoheptanedioate <=> ADP + Orthophosphate + UDP-N-acetylmuramoyl-L-alanyl-gamma-D-glutamyl-meso-2,6-diaminopimelate (R02788, EC 6.3.2.13). Catalysed by UDP-N-acetylmuramoyl-L-alanyl-D-glutamate--2,6-diaminopimelate ligase: murE (MFUM_1702).
* UDP-N-acetylmuramoyl-L-alanyl-gamma-D-glutamyl-meso-2,6-diaminopimelate + D-Alanyl-D-alanine => UDP-N-acetylmuramoyl-L-alanyl-D-glutamyl-6-carboxy-L-lysyl-D-alanyl-D-alanine. ATP + UDP-N-acetylmuramoyl-L-alanyl-gamma-D-glutamyl-meso-2,6-diaminopimelate + D-Alanyl-D-alanine <=> ADP + Orthophosphate + UDP-N-acetylmuramoyl-L-alanyl-D-glutamyl-6-carboxy-L-lysyl-D-alanyl-D-alanine (R04617, EC 6.3.2.10). Catalysed by UDP-N-acetylmuramoyl-tripeptide--D-alanyl-D-alanine ligase: murF.
* UDP-N-acetylmuramoyl-L-alanyl-D-glutamyl-6-carboxy-L-lysyl-D-alanyl-D-alanine + di-trans,poly-cis-Undecaprenyl phosphate => Undecaprenyl-diphospho-N-acetylmuramoyl-L-alanyl-D-glutamyl-meso-2,6-diaminopimeloyl-D-alanyl-D-alanine. UDP-N-acetylmuramoyl-L-alanyl-D-glutamyl-6-carboxy-L-lysyl-D-alanyl-D-alanine + di-trans,poly-cis-Undecaprenyl phosphate <=> UMP + Undecaprenyl-diphospho-N-acetylmuramoyl-L-alanyl-D-glutamyl-meso-2,6-diaminopimeloyl-D-alanyl-D-alanine (R05630, EC 2.7.8.13). Catalysed by phospho-N-acetylmuramoyl-pentapeptide-transferase: mraY.
* Undecaprenyl-diphospho-N-acetylmuramoyl-L-alanyl-D-glutamyl-meso-2,6-diaminopimeloyl-D-alanyl-D-alanine => Undecaprenyl-diphospho-N-acetylmuramoyl-(N-acetylglucosamine)-L-alanyl-D-glutamyl-meso-2,6-diaminopimeloyl-D-alanyl-D-alanine. Undecaprenyl-diphospho-N-acetylmuramoyl-L-alanyl-D-glutamyl-meso-2,6-diaminopimeloyl-D-alanyl-D-alanine + UDP-N-acetyl-alpha-D-glucosamine <=> Undecaprenyl-diphospho-N-acetylmuramoyl-(N-acetylglucosamine)-L-alanyl-D-glutamyl-meso-2,6-diaminopimeloyl-D-alanyl-D-alanine + UDP (R05032, EC 2.4.1.227). Catalysed by UDP-N-acetylglucosamine--N-acetylmuramyl-(pentapeptide) pyrophosphoryl-undecaprenol N-acetylglucosamine transferase: murG.
* UDP-N-acetyl-alpha-D-muramoyl-L-alanyl-L-glutamate => UDP-N-acetylmuramoyl-L-alanyl-D-glutamate. ATP + UDP-N-acetyl-alpha-D-muramoyl-L-alanyl-L-glutamate + H2O <=> AMP + Diphosphate + UDP-N-acetylmuramoyl-L-alanyl-D-glutamate (R12271, EC 5.1.1.23). Catalysed by UDP-N-acetyl-alpha-D-muramoyl-L-alanyl-L-glutamate epimerase: murL (MFUM_2365).
* D-Alanine <=> D-Alanyl-D-alanine. ATP + 2 D-Alanine <=> ADP + Orthophosphate + D-Alanyl-D-alanine (R01150, EC 6.3.2.4). Catalysed by D-alanine-D-alanine ligase: ddl (MFUM_1690).
* trans,trans-Farnesyl diphosphate => di-trans,poly-cis-Undecaprenyl diphosphate. trans,trans-Farnesyl diphosphate + 8 Isopentenyl diphosphate <=> di-trans,poly-cis-Undecaprenyl diphosphate + 8 Diphosphate (R06447, EC 2.5.1.31). Catalysed by undecaprenyl diphosphate synthase: ispU (MFUM_0011).
* di-trans,poly-cis-Undecaprenyl diphosphate => di-trans,poly-cis-Undecaprenyl phosphate. di-trans,poly-cis-Undecaprenyl diphosphate + H2O <=> di-trans,poly-cis-Undecaprenyl phosphate + Orthophosphate (R05627, EC 3.6.1.27). Catalysed by undecaprenyl-diphosphatase: uppP (MFUM_1043); undecaprenyl-diphosphatase: pgpB (MFUM_1749).

## Other genes on the map
* MFUM_1704: Cell division protein FtsI (Peptidoglycan synthetase) [K03587; EC 3.4.16.4]
* ftsW (MFUM_1693): Cell division protein FtsW [K03588; EC 2.4.99.28]
* ftsI (MFUM_2014): Beta-lactamase [K05515; EC 3.4.16.4]
* MFUM_2015: Rod shape-determining protein RodA [K05837; EC 2.4.99.28]
* dacC (MFUM_1044): D-alanyl-D-alanine carboxypeptidase (modular protein) [K07258; EC 3.4.16.4]
* dacC (MFUM_1882): D-alanyl-D-alanine carboxypeptidase [K07258; EC 3.4.16.4]

The pathway described above: Peptidoglycan biosynthesis - Candidatus Methylacidiphilum fumarolicum
KEGG pathway mfh00550
Class: Metabolism > Glycan biosynthesis and metabolism

Peptidoglycan is a macromolecule made of long aminosugar strands cross-linked by short peptides. It forms the cell wall in bacteria surrounding the cytoplasmic membrane. The glycan strands are typically comprised of repeating N-acetylglucosamine (GlcNAc) and N-acetylmuramic acid (MurNAc) disaccharides. Each MurNAc is linked to a peptide of three to five amino acid residues. Disaccharide subunits are first assembled on the cytoplasmic side of the bacterial membrane on a polyisoprenoid anchor (lipid I and II). Polymerization of disaccharide subunits by transglycosylases and cross-linking of glycan strands by transpeptidases occur on the other side of the membrane. Bacterial cell wall biosynthesis inhibitors form a major class of antibiotics.
